Peroxisome - Acinetobacter ursingii
KEGG pathway aug04146
Organism: Acinetobacter ursingii (Prokaryotes > Bacteria > other Gammaproteobacteria > Acinetobacter)
Projected from a reference pathway through KEGG orthologs, so not all of it need apply to this organism.
Only part of this genome's gene assignments is listed here.
Class: Cellular Processes > Transport and catabolism

## Genes
* URS_3281: isocitrate dehydrogenase [K00031; EC 1.1.1.42]
* URS_3284: isocitrate dehydrogenase [K00031; EC 1.1.1.42]
* URS_0481: alpha-methylacyl-CoA racemase [K01796; EC 5.1.99.4]
* URS_0785: long-chain-fatty-acid--CoA ligase [K01897; EC 6.2.1.3]
* URS_3296: NADH pyrophosphatase [K03426; EC 3.6.1.22]
* URS_1504: catalase [K03781; EC 1.11.1.6]
* URS_2068: superoxide dismutase [K04564; EC 1.15.1.1]
* URS_2265: superoxide dismutase [K04564; EC 1.15.1.1]
* URS_2418: manganese superoxide dismutase [K04564; EC 1.15.1.1]
